Pathway: Nucleotide excision repair - Meiothermus ruber DSM 1279
KEGG pathway mrb03420
Organism: Meiothermus ruber DSM 1279 (Prokaryotes > Bacteria > Deinococcota > Meiothermus)
The steps and any description are KEGG's general ones. This genome's genes are matched to them by orthology.
Class: Genetic Information Processing > Replication and repair

## Genes
Mrub_1621: transcription factor CarD [K03723; EC 5.6.2.4]
Mrub_2585: excinuclease ABC, A subunit [K03701]
Mrub_2987: excinuclease ABC, B subunit [K03702]
Mrub_2397: excinuclease ABC, C subunit [K03703]
Mrub_1219: UvrD/REP helicase [K03657; EC 5.6.2.4]
Mrub_2179: UvrD/REP helicase [K03657; EC 5.6.2.4]
Mrub_2285: DNA polymerase I [K02335; EC 2.7.7.7]
Mrub_1670: DNA ligase, NAD-dependent [K01972; EC 6.5.1.2]
